Fatty acid biosynthesis - Paenilisteria weihenstephanensis
KEGG pathway lwi00061
Organism: Paenilisteria weihenstephanensis (Prokaryotes > Bacteria > Bacilli > Paenilisteria)
Genes are placed on KEGG's reference pathway by orthology. The organism may not use every step.
Class: Metabolism > Lipid metabolism

[Fatty acid biosynthesis, elongation (module M00083, complete in this genome)]
1. Acetyl-[acyl-carrier protein] + Malonyl-[acyl-carrier protein] => Acetoacetyl-[acp]. Acetyl-[acyl-carrier protein] + Malonyl-[acyl-carrier protein] <=> Acetoacetyl-[acp] + CO2 + Acyl-carrier protein (R04355, EC 2.3.1.179). Catalysed by 3-oxoacyl-[acyl-carrier-protein] synthase II: UE46_13055.
2. Acetoacetyl-[acp] <=> (3R)-3-Hydroxybutanoyl-[acyl-carrier protein]. (3R)-3-Hydroxybutanoyl-[acyl-carrier protein] + NADP+ <=> Acetoacetyl-[acp] + NADPH + H+ (R04533, EC 1.1.1.100). Catalysed by 3-oxoacyl-[acyl-carrier protein] reductase: UE46_07575, fabG (UE46_08385).
3. (3R)-3-Hydroxybutanoyl-[acyl-carrier protein] <=> But-2-enoyl-[acyl-carrier protein]. (3R)-3-Hydroxybutanoyl-[acyl-carrier protein] <=> But-2-enoyl-[acyl-carrier protein] + H2O (R04428, EC 4.2.1.59). Catalysed by 3-hydroxyacyl-[acyl-carrier-protein] dehydratase: UE46_02520.
4. But-2-enoyl-[acyl-carrier protein] <=> Butyryl-[acp]. Butyryl-[acp] + NAD+ <=> But-2-enoyl-[acyl-carrier protein] + NADH + H+ (R04429, EC 1.3.1.9). Catalysed by enoyl-[acyl-carrier protein] reductase I: UE46_05595; enoyl-[acyl-carrier protein] reductase II: UE46_12565. Alternatively: Butyryl-[acp] + NADP+ <=> But-2-enoyl-[acyl-carrier protein] + NADPH + H+ (R04430, EC 1.3.1.10, 1.3.1.104). Catalysed by enoyl-[acyl-carrier protein] reductase I: UE46_05595; enoyl-[acyl-carrier protein] reductase III: UE46_10530.
5. Butyryl-[acp] + Malonyl-[acyl-carrier protein] => 3-Oxohexanoyl-[acp]. Butyryl-[acp] + Malonyl-[acyl-carrier protein] <=> 3-Oxohexanoyl-[acp] + CO2 + Acyl-carrier protein (R04952, EC 2.3.1.179). Catalysed by 3-oxoacyl-[acyl-carrier-protein] synthase II: UE46_13055.
6. 3-Oxohexanoyl-[acp] <=> (3R)-3-Hydroxyhexanoyl-[acyl-carrier protein]. (3R)-3-Hydroxyhexanoyl-[acyl-carrier protein] + NADP+ <=> 3-Oxohexanoyl-[acp] + NADPH + H+ (R04953, EC 1.1.1.100). Catalysed by 3-oxoacyl-[acyl-carrier protein] reductase: UE46_07575, fabG.
7. (3R)-3-Hydroxyhexanoyl-[acyl-carrier protein] <=> trans-Hex-2-enoyl-[acp]. (3R)-3-Hydroxyhexanoyl-[acyl-carrier protein] <=> trans-Hex-2-enoyl-[acp] + H2O (R04954, EC 4.2.1.59). Catalysed by 3-hydroxyacyl-[acyl-carrier-protein] dehydratase: UE46_02520.
8. trans-Hex-2-enoyl-[acp] <=> Hexanoyl-[acp]. Hexanoyl-[acp] + NAD+ <=> trans-Hex-2-enoyl-[acp] + NADH + H+ (R04955, EC 1.3.1.9). Catalysed by enoyl-[acyl-carrier protein] reductase I: UE46_05595; enoyl-[acyl-carrier protein] reductase II: UE46_12565. Alternatively: Hexanoyl-[acp] + NADP+ <=> trans-Hex-2-enoyl-[acp] + NADPH + H+ (R04956, EC 1.3.1.10, 1.3.1.104). Catalysed by enoyl-[acyl-carrier protein] reductase I: UE46_05595; enoyl-[acyl-carrier protein] reductase III: UE46_10530.
9. Hexanoyl-[acp] + Malonyl-[acyl-carrier protein] => 3-Oxooctanoyl-[acp]. Hexanoyl-[acp] + Malonyl-[acyl-carrier protein] <=> 3-Oxooctanoyl-[acp] + CO2 + Acyl-carrier protein (R04957, EC 2.3.1.179). Catalysed by 3-oxoacyl-[acyl-carrier-protein] synthase II: UE46_13055.
10. 3-Oxooctanoyl-[acp] <=> (3R)-3-Hydroxyoctanoyl-[acyl-carrier protein]. (3R)-3-Hydroxyoctanoyl-[acyl-carrier protein] + NADP+ <=> 3-Oxooctanoyl-[acp] + NADPH + H+ (R04536, EC 1.1.1.100). Catalysed by 3-oxoacyl-[acyl-carrier protein] reductase: UE46_07575, fabG.
11. (3R)-3-Hydroxyoctanoyl-[acyl-carrier protein] <=> trans-Oct-2-enoyl-[acp]. (3R)-3-Hydroxyoctanoyl-[acyl-carrier protein] <=> trans-Oct-2-enoyl-[acp] + H2O (R04537, EC 4.2.1.59). Catalysed by 3-hydroxyacyl-[acyl-carrier-protein] dehydratase: UE46_02520.
12. trans-Oct-2-enoyl-[acp] <=> Octanoyl-[acp]. Octanoyl-[acp] + NAD+ <=> trans-Oct-2-enoyl-[acp] + NADH + H+ (R04958, EC 1.3.1.9). Catalysed by enoyl-[acyl-carrier protein] reductase I: UE46_05595; enoyl-[acyl-carrier protein] reductase II: UE46_12565. Alternatively: Octanoyl-[acp] + NADP+ <=> trans-Oct-2-enoyl-[acp] + NADPH + H+ (R04959, EC 1.3.1.10, 1.3.1.104). Catalysed by enoyl-[acyl-carrier protein] reductase I: UE46_05595; enoyl-[acyl-carrier protein] reductase III: UE46_10530.
13. Octanoyl-[acp] + Malonyl-[acyl-carrier protein] => 3-Oxodecanoyl-[acp]. Octanoyl-[acp] + Malonyl-[acyl-carrier protein] <=> 3-Oxodecanoyl-[acp] + CO2 + Acyl-carrier protein (R04960, EC 2.3.1.179). Catalysed by 3-oxoacyl-[acyl-carrier-protein] synthase II: UE46_13055.
14. 3-Oxodecanoyl-[acp] <=> (3R)-3-Hydroxydecanoyl-[acyl-carrier protein]. (3R)-3-Hydroxydecanoyl-[acyl-carrier protein] + NADP+ <=> 3-Oxodecanoyl-[acp] + NADPH (R04534, EC 1.1.1.100). Catalysed by 3-oxoacyl-[acyl-carrier protein] reductase: UE46_07575, fabG.
15. (3R)-3-Hydroxydecanoyl-[acyl-carrier protein] <=> trans-Dec-2-enoyl-[acp]. (3R)-3-Hydroxydecanoyl-[acyl-carrier protein] <=> trans-Dec-2-enoyl-[acp] + H2O (R04535, EC 4.2.1.59). Catalysed by 3-hydroxyacyl-[acyl-carrier-protein] dehydratase: UE46_02520.
16. trans-Dec-2-enoyl-[acp] <=> Decanoyl-[acp]. Decanoyl-[acp] + NAD+ <=> trans-Dec-2-enoyl-[acp] + NADH + H+ (R04961, EC 1.3.1.9). Catalysed by enoyl-[acyl-carrier protein] reductase I: UE46_05595; enoyl-[acyl-carrier protein] reductase II: UE46_12565. Alternatively: Decanoyl-[acp] + NADP+ <=> trans-Dec-2-enoyl-[acp] + NADPH + H+ (R04962, EC 1.3.1.10, 1.3.1.104). Catalysed by enoyl-[acyl-carrier protein] reductase I: UE46_05595; enoyl-[acyl-carrier protein] reductase III: UE46_10530.
17. Decanoyl-[acp] + Malonyl-[acyl-carrier protein] => 3-Oxododecanoyl-[acp]. Decanoyl-[acp] + Malonyl-[acyl-carrier protein] <=> 3-Oxododecanoyl-[acp] + CO2 + Acyl-carrier protein (R04963, EC 2.3.1.179). Catalysed by 3-oxoacyl-[acyl-carrier-protein] synthase II: UE46_13055.
18. 3-Oxododecanoyl-[acp] <=> (3R)-3-Hydroxydodecanoyl-[acyl-carrier protein]. (3R)-3-Hydroxydodecanoyl-[acyl-carrier protein] + NADP+ <=> 3-Oxododecanoyl-[acp] + NADPH + H+ (R04964, EC 1.1.1.100). Catalysed by 3-oxoacyl-[acyl-carrier protein] reductase: UE46_07575, fabG.
19. (3R)-3-Hydroxydodecanoyl-[acyl-carrier protein] <=> trans-Dodec-2-enoyl-[acp]. (3R)-3-Hydroxydodecanoyl-[acyl-carrier protein] <=> trans-Dodec-2-enoyl-[acp] + H2O (R04965, EC 4.2.1.59). Catalysed by 3-hydroxyacyl-[acyl-carrier-protein] dehydratase: UE46_02520.
20. trans-Dodec-2-enoyl-[acp] <=> Dodecanoyl-[acyl-carrier protein]. Dodecanoyl-[acyl-carrier protein] + NAD+ <=> trans-Dodec-2-enoyl-[acp] + NADH + H+ (R04724, EC 1.3.1.9). Catalysed by enoyl-[acyl-carrier protein] reductase I: UE46_05595; enoyl-[acyl-carrier protein] reductase II: UE46_12565. Alternatively: Dodecanoyl-[acyl-carrier protein] + NADP+ <=> trans-Dodec-2-enoyl-[acp] + NADPH + H+ (R04725, EC 1.3.1.10, 1.3.1.104). Catalysed by enoyl-[acyl-carrier protein] reductase I: UE46_05595; enoyl-[acyl-carrier protein] reductase III: UE46_10530.
21. Dodecanoyl-[acyl-carrier protein] + Malonyl-[acyl-carrier protein] => 3-Oxotetradecanoyl-[acp]. Dodecanoyl-[acyl-carrier protein] + Malonyl-[acyl-carrier protein] <=> 3-Oxotetradecanoyl-[acp] + CO2 + Acyl-carrier protein (R04726, EC 2.3.1.179). Catalysed by 3-oxoacyl-[acyl-carrier-protein] synthase II: UE46_13055.
22. 3-Oxotetradecanoyl-[acp] <=> (3R)-3-Hydroxytetradecanoyl-[acyl-carrier protein]. (3R)-3-Hydroxytetradecanoyl-[acyl-carrier protein] + NADP+ <=> 3-Oxotetradecanoyl-[acp] + NADPH + H+ (R04566, EC 1.1.1.100). Catalysed by 3-oxoacyl-[acyl-carrier protein] reductase: UE46_07575, fabG.
23. (3R)-3-Hydroxytetradecanoyl-[acyl-carrier protein] <=> trans-Tetradec-2-enoyl-[acp]. (3R)-3-Hydroxytetradecanoyl-[acyl-carrier protein] <=> trans-Tetradec-2-enoyl-[acp] + H2O (R04568, EC 4.2.1.59). Catalysed by 3-hydroxyacyl-[acyl-carrier-protein] dehydratase: UE46_02520.
24. trans-Tetradec-2-enoyl-[acp] <=> Tetradecanoyl-[acp]. Tetradecanoyl-[acp] + NAD+ <=> trans-Tetradec-2-enoyl-[acp] + NADH + H+ (R04966, EC 1.3.1.9). Catalysed by enoyl-[acyl-carrier protein] reductase I: UE46_05595; enoyl-[acyl-carrier protein] reductase II: UE46_12565. Alternatively: Tetradecanoyl-[acp] + NADP+ <=> trans-Tetradec-2-enoyl-[acp] + NADPH + H+ (R04967, EC 1.3.1.10, 1.3.1.104). Catalysed by enoyl-[acyl-carrier protein] reductase I: UE46_05595; enoyl-[acyl-carrier protein] reductase III: UE46_10530.
25. Tetradecanoyl-[acp] + Malonyl-[acyl-carrier protein] => 3-Oxohexadecanoyl-[acp]. Tetradecanoyl-[acp] + Malonyl-[acyl-carrier protein] <=> 3-Oxohexadecanoyl-[acp] + CO2 + Acyl-carrier protein (R04968, EC 2.3.1.179). Catalysed by 3-oxoacyl-[acyl-carrier-protein] synthase II: UE46_13055.
26. 3-Oxohexadecanoyl-[acp] <=> (3R)-3-Hydroxypalmitoyl-[acyl-carrier protein]. (3R)-3-Hydroxypalmitoyl-[acyl-carrier protein] + NADP+ <=> 3-Oxohexadecanoyl-[acp] + NADPH + H+ (R04543, EC 1.1.1.100). Catalysed by 3-oxoacyl-[acyl-carrier protein] reductase: UE46_07575, fabG.
27. (3R)-3-Hydroxypalmitoyl-[acyl-carrier protein] <=> trans-Hexadec-2-enoyl-[acp]. (3R)-3-Hydroxypalmitoyl-[acyl-carrier protein] <=> trans-Hexadec-2-enoyl-[acp] + H2O (R04544, EC 4.2.1.59). Catalysed by 3-hydroxyacyl-[acyl-carrier-protein] dehydratase: UE46_02520.
28. trans-Hexadec-2-enoyl-[acp] <=> Hexadecanoyl-[acp]. Hexadecanoyl-[acp] + NAD+ <=> trans-Hexadec-2-enoyl-[acp] + NADH + H+ (R04969, EC 1.3.1.9). Catalysed by enoyl-[acyl-carrier protein] reductase I: UE46_05595; enoyl-[acyl-carrier protein] reductase II: UE46_12565. Alternatively: Hexadecanoyl-[acp] + NADP+ <=> trans-Hexadec-2-enoyl-[acp] + NADPH + H+ (R04970, EC 1.3.1.10, 1.3.1.104). Catalysed by enoyl-[acyl-carrier protein] reductase I: UE46_05595; enoyl-[acyl-carrier protein] reductase III: UE46_10530.

[Fatty acid biosynthesis, initiation (module M00082, complete in this genome)]
1. Acetyl-CoA <=> Malonyl-CoA. ATP + Acetyl-CoA + HCO3- <=> ADP + Orthophosphate + Malonyl-CoA (R00742, EC 6.4.1.2). Catalysed by acetyl-CoA carboxylase, biotin carboxylase subunit: UE46_08565; acetyl-CoA carboxylase carboxyl transferase subunit alpha: UE46_09720; acetyl-CoA carboxylase carboxyl transferase subunit beta: UE46_09725; acetyl-CoA carboxylase biotin carboxyl carrier protein: UE46_08570.
2. Malonyl-CoA => Malonyl-[acyl-carrier protein]. Malonyl-CoA + Acyl-carrier protein <=> CoA + Malonyl-[acyl-carrier protein] (R01626, EC 2.3.1.39). Catalysed by [acyl-carrier-protein] S-malonyltransferase: UE46_07570.
3. From the substrate of step 1: Acetyl-CoA => Acetyl-[acyl-carrier protein]. Reaction R01624. No gene is listed for this step.
4. Acetyl-[acyl-carrier protein] + Malonyl-[acyl-carrier protein] => Acetoacetyl-[acp]. Reaction R04355 (UE46_13055), as in step 1 of module M00083.
- Alternative to steps 3-4: Acetyl-CoA + Malonyl-[acyl-carrier protein] => Acetoacetyl-[acp]. Acetyl-CoA + Malonyl-[acyl-carrier protein] <=> Acetoacetyl-[acp] + CoA + CO2 (R10707, EC 2.3.1.180). Catalysed by 3-oxoacyl-[acyl-carrier-protein] synthase III: UE46_13060.

[Further reactions]
- Acyl-[acyl-carrier protein] + Malonyl-[acyl-carrier protein] => 3-Oxoacyl-[acyl-carrier protein]. Acyl-[acyl-carrier protein] + Malonyl-[acyl-carrier protein] <=> 3-Oxoacyl-[acyl-carrier protein] + CO2 + Acyl-carrier protein (R02768, EC 2.3.1.179). Catalysed by 3-oxoacyl-[acyl-carrier-protein] synthase II: UE46_13055.
- 3-Oxoacyl-[acyl-carrier protein] <=> (3R)-3-Hydroxyacyl-[acyl-carrier protein]. (3R)-3-Hydroxyacyl-[acyl-carrier protein] + NADP+ <=> 3-Oxoacyl-[acyl-carrier protein] + NADPH + H+ (R02767, EC 1.1.1.100). Catalysed by 3-oxoacyl-[acyl-carrier protein] reductase: UE46_07575, fabG.
- (3R)-3-Hydroxyacyl-[acyl-carrier protein] <=> trans-2,3-Dehydroacyl-[acyl-carrier protein]. (3R)-3-Hydroxyacyl-[acyl-carrier protein] <=> trans-2,3-Dehydroacyl-[acyl-carrier protein] + H2O (R10208, EC 4.2.1.59). Catalysed by 3-hydroxyacyl-[acyl-carrier-protein] dehydratase: UE46_02520.
- trans-2,3-Dehydroacyl-[acyl-carrier protein] <=> Acyl-[acyl-carrier protein]. Acyl-[acyl-carrier protein] + NAD+ <=> trans-2,3-Dehydroacyl-[acyl-carrier protein] + NADH + H+ (R01403, EC 1.3.1.9). Catalysed by enoyl-[acyl-carrier protein] reductase I: UE46_05595; enoyl-[acyl-carrier protein] reductase II: UE46_12565.
- trans-2,3-Dehydroacyl-[acyl-carrier protein] <=> Acyl-[acyl-carrier protein]. Acyl-[acyl-carrier protein] + NADP+ <=> trans-2,3-Dehydroacyl-[acyl-carrier protein] + NADPH + H+ (R01404, EC 1.3.1.10, 1.3.1.104). Catalysed by enoyl-[acyl-carrier protein] reductase I: UE46_05595; enoyl-[acyl-carrier protein] reductase III: UE46_10530.
- Hexadecanoyl-[acp] + Malonyl-[acyl-carrier protein] => 3-Oxostearoyl-[acp]. Hexadecanoyl-[acp] + Malonyl-[acyl-carrier protein] <=> 3-Oxostearoyl-[acp] + Acyl-carrier protein + CO2 (R07762, EC 2.3.1.179). Catalysed by 3-oxoacyl-[acyl-carrier-protein] synthase II: UE46_13055.
- 3-Oxostearoyl-[acp] <=> (3R)-3-Hydroxyoctadecanoyl-[acyl-carrier protein]. 3-Oxostearoyl-[acp] + NADPH + H+ <=> (3R)-3-Hydroxyoctadecanoyl-[acyl-carrier protein] + NADP+ (R07763, EC 1.1.1.100). Catalysed by 3-oxoacyl-[acyl-carrier protein] reductase: UE46_07575, fabG.
- (3R)-3-Hydroxyoctadecanoyl-[acyl-carrier protein] <=> (2E)-Octadecenoyl-[acp]. (3R)-3-Hydroxyoctadecanoyl-[acyl-carrier protein] <=> (2E)-Octadecenoyl-[acp] + H2O (R07764, EC 2.3.1.-, 4.2.1.-). Catalysed by 3-hydroxyacyl-[acyl-carrier-protein] dehydratase: UE46_02520.
- (2E)-Octadecenoyl-[acp] <=> Octadecanoyl-[acyl-carrier protein]. (2E)-Octadecenoyl-[acp] + NADH + H+ <=> Octadecanoyl-[acyl-carrier protein] + NAD+ (R07765, EC 1.3.1.9). Catalysed by enoyl-[acyl-carrier protein] reductase I: UE46_05595; enoyl-[acyl-carrier protein] reductase II: UE46_12565.

[Compounds on the reference map, across all species]
Acetyl-CoA; Malonyl-CoA; Palmitoyl-CoA; Acyl-[acyl-carrier protein]; Acyl-carrier protein; Hexadecanoic acid; Malonate; Long-chain fatty acid; 3-Oxoacyl-[acyl-carrier protein]; trans-2,3-Dehydroacyl-[acyl-carrier protein]; (9Z)-Octadecenoic acid; Oleoyl-[acyl-carrier protein]; Malonyl-[acyl-carrier protein]; (3R)-3-Hydroxyacyl-[acyl-carrier protein]; Octadecanoic acid; Decanoic acid; Dodecanoic acid; Long-chain acyl-CoA; Acetyl-[acyl-carrier protein]; Octadecanoyl-[acyl-carrier protein]; cis-Dec-3-enoyl-[acp]; But-2-enoyl-[acyl-carrier protein]; (3R)-3-Hydroxybutanoyl-[acyl-carrier protein]; (3R)-3-Hydroxydecanoyl-[acyl-carrier protein]; (3R)-3-Hydroxyoctanoyl-[acyl-carrier protein]; (3R)-3-Hydroxypalmitoyl-[acyl-carrier protein]; (3R)-3-Hydroxytetradecanoyl-[acyl-carrier protein]; Dodecanoyl-[acyl-carrier protein]; Acetoacetyl-[acp]; Butyryl-[acp]; 3-Oxohexanoyl-[acp]; (3R)-3-Hydroxyhexanoyl-[acyl-carrier protein]; trans-Hex-2-enoyl-[acp]; Hexanoyl-[acp]; 3-Oxooctanoyl-[acp]; trans-Oct-2-enoyl-[acp]; Octanoyl-[acp]; 3-Oxodecanoyl-[acp]; trans-Dec-2-enoyl-[acp]; Decanoyl-[acp]; 3-Oxododecanoyl-[acp]; (3R)-3-Hydroxydodecanoyl-[acyl-carrier protein]; trans-Dodec-2-enoyl-[acp]; 3-Oxotetradecanoyl-[acp]; trans-Tetradec-2-enoyl-[acp]; Tetradecanoyl-[acp]; 3-Oxohexadecanoyl-[acp]; trans-Hexadec-2-enoyl-[acp]; Hexadecanoyl-[acp]; Octanoic acid; Tetradecanoic acid; (9Z)-Hexadecenoic acid; 3-Oxostearoyl-[acp]; (3R)-3-Hydroxyoctadecanoyl-[acyl-carrier protein]; (2E)-Octadecenoyl-[acp]; Hexadecenoyl-[acyl-carrier protein]; Long-chain acyl-[acyl-carrier protein]; n-7 Unsaturated acyl-[acyl-carrier protein]

[Modules complete in this genome]
- Fatty acid biosynthesis, initiation (M00082)
- Fatty acid biosynthesis, elongation (M00083)

[Related pathways]
- Citrate cycle (TCA cycle); Mycolic acid biosynthesis; beta-Alanine metabolism; Glycerolipid metabolism; Glycerophospholipid metabolism; Pyruvate metabolism; Lipoic acid metabolism
